Organism: Balaenoptera musculus. Proteins placed by automatic annotation (unreviewed entries).

Member: aldose 1-epimerase (EC 5.1.3.3). Genes: GALM (A0A8C0DD51)
  alpha-D-glucose = beta-D-glucose [RHEA:10264]
  alpha-D-galactose = beta-D-galactose [RHEA:28675]
Member: hexokinase (EC 2.7.1.1); glucokinase (EC 2.7.1.2). Genes: HK1 (A0A8B8VH12), HKDC1 (A0A8B8VKX6), HK3 (A0A8B8X6J5), HK2 (A0A8B8Z2W6)
  D-glucose + ATP = D-glucose 6-phosphate + ADP + H(+) [RHEA:17825]
  a D-hexose + ATP = a D-hexose 6-phosphate + ADP + H(+) [RHEA:22740]
  D-fructose + ATP = D-fructose 6-phosphate + ADP + H(+) [RHEA:16125]
Member: hexokinase (EC 2.7.1.1); glucokinase (EC 2.7.1.2). Genes: GCK (A0A8B8YD82)
  D-glucose + ATP = D-glucose 6-phosphate + ADP + H(+) [RHEA:17825]
  a D-hexose + ATP = a D-hexose 6-phosphate + ADP + H(+) [RHEA:22740]
  D-fructose + ATP = D-fructose 6-phosphate + ADP + H(+) [RHEA:16125]
  D-mannose + ATP = D-mannose 6-phosphate + ADP + H(+) [RHEA:11028]

Pathway: hexose metabolism (carbohydrate metabolism) in Balaenoptera musculus.
